One subsystem of EMBL GEMs Edaphobacter aggregans DSM 19364, a genome-scale metabolic model of Edaphobacter aggregans DSM 19364: 6 reactions and 4 genes.
The model file names no subsystems; reactions are grouped by the subsystem or pathway that their identifiers have in BiGG, VMH, KEGG or MetaCyc, so a group may be only a fragment of its pathway.

1. Lysine oxygenase, EC 1.13.12.2
   L-Lysine + O2 → CO2 + H+ + H2O + 5-Aminopentanamide  (cytosol)

2. APENTAMAH, EC 3.5.1.30
   H2O + 5-Aminopentanamide → 5-Aminopentanoate + Ammonia  (cytosol)

3. 5-aminopentanoate:2-oxoglutarate aminotransferase, EC 2.6.1.48
   2-Oxoglutarate + 5-Aminopentanoate ⇌ L-Glutamate + 5-Oxopentanoate  (cytosol)

4. Glutarate-semialdehyde:NAD+ oxidoreductase, EC 1.2.1.20
   H2O + NAD+ + 5-Oxopentanoate → 2 H+ + NADH + Glutarate  (cytosol)
   Genes: WP_035356300.1 or WP_035358828.1 or WP_051978974.1

5. Glutaryl-CoA synthetase, EC 6.2.1.6
   ATP + CoA + Glutarate → ADP + Phosphate + Glutaryl-CoA  (cytosol)
   Genes: WP_035353434.1

6. Glutaryl-CoA dehydrogenase (citosol), EC 1.3.99.7
   FAD + H+ + Glutaryl-CoA → Crotonoyl-CoA + CO2 + FADH2  (cytosol)

Subsystem: Lysine metabolism